Organism: Rattus norvegicus (translated from human by orthology)
Modification: phosphorylation

Substrates and sites (the sources may list a subunit or partner of the modifying enzyme):
1. Gsk3b: Ser9 [REACH, SIGNOR, Sparser; PMID 23504389]

Enzyme: A6I2C5